DTTP biosynthesis in Permianibacter aggregans

Class: Pyrimidine metabolism. Proteins placed by automatic annotation (unreviewed entries).

Member: thymidylate synthase (EC 2.1.1.45). Genes: thyA (EV696_10498, A0A4R6V077)
  dUMP + (6R)-5,10-methylene-5,6,7,8-tetrahydrofolate = 7,8-dihydrofolate + dTMP [RHEA:12104]
